Organism: Sphingomonas aurantiaca. Proteins placed by automatic annotation (unreviewed entries).

Member: anhydro-N-acetylmuramic acid kinase (EC 2.7.1.170). Genes: anmK (C8J26_1773, A0A2T5GQ20)
  1,6-anhydro-N-acetyl-beta-muramate + ATP + H2O = N-acetyl-D-muramate 6-phosphate + ADP + H(+) [RHEA:24952]

Pathway: 1,6-anhydro-N-acetylmuramate degradation (amino-sugar metabolism) in Sphingomonas aurantiaca.
